Pentose phosphate pathway - Mycobacterium malmoense
KEGG pathway mmam00030
Organism: Mycobacterium malmoense (Prokaryotes > Bacteria > Actinomycetota > Mycobacterium)
Genes are placed on KEGG's reference pathway by orthology. The organism may not use every step.
Class: Metabolism > Carbohydrate metabolism

The pentose phosphate pathway is a process of glucose turnover that produces NADPH as reducing equivalents and pentoses as essential parts of nucleotides. There are two different phases in the pathway. One is irreversible oxidative phase in which glucose-6P is converted to ribulose-5P by oxidative decarboxylation, and NADPH is generated. The other is reversible non-oxidative phase in which phosphorylated sugars are interconverted to generate xylulose-5P, ribulose-5P, and ribose-5P. Phosphoribosyl pyrophosphate (PRPP) formed from ribose-5P is an activated compound used in the biosynthesis of histidine and purine/pyrimidine nucleotides. This pathway map also shows the Entner-Doudoroff pathway where 6-P-gluconate is dehydrated and then cleaved into pyruvate and glyceraldehyde-3P.

Pentose phosphate pathway (Pentose phosphate cycle) (module M00004, complete in this genome):
Step 1: beta-D-Glucose 6-phosphate => D-Glucono-1,5-lactone 6-phosphate. beta-D-Glucose 6-phosphate + NADP+ <=> D-Glucono-1,5-lactone 6-phosphate + NADPH + H+ (R02736, EC 1.1.1.363, 1.1.1.49). Catalysed by glucose-6-phosphate 1-dehydrogenase: zwf (K3U93_10250). Alternatively: beta-D-Glucose 6-phosphate + NAD+ <=> D-Glucono-1,5-lactone 6-phosphate + NADH + H+ (R10907, EC 1.1.1.363). Catalysed by glucose-6-phosphate 1-dehydrogenase: zwf.
Step 2: D-Glucono-1,5-lactone 6-phosphate => 6-Phospho-D-gluconate. D-Glucono-1,5-lactone 6-phosphate + H2O <=> 6-Phospho-D-gluconate (R02035, EC 3.1.1.31). Catalysed by 6-phosphogluconolactonase: pgl (K3U93_10240).
Step 3: 6-Phospho-D-gluconate => D-Ribulose 5-phosphate. 6-Phospho-D-gluconate + NADP+ <=> D-Ribulose 5-phosphate + CO2 + NADPH + H+ (R01528, EC 1.1.1.44). Catalysed by 6-phosphogluconate dehydrogenase: gnd (K3U93_18900), gndA (K3U93_12530). Alternatively: 6-Phospho-D-gluconate + NAD+ <=> D-Ribulose 5-phosphate + CO2 + NADH + H+ (R10221, EC 1.1.1.343). Catalysed by 6-phosphogluconate dehydrogenase: gnd, gndA.
Step 4: D-Ribulose 5-phosphate <=> D-Xylulose 5-phosphate (R01529, EC 5.1.3.1). Catalysed by ribulose-phosphate 3-epimerase: rpe (K3U93_10045).
Step 5: From the product of step 3: D-Ribulose 5-phosphate <=> D-Ribose 5-phosphate. D-Ribose 5-phosphate <=> D-Ribulose 5-phosphate (R01056, EC 5.3.1.6). Catalysed by ribose 5-phosphate isomerase B: K3U93_16295.
Step 6: D-Ribose 5-phosphate + D-Xylulose 5-phosphate <=> Sedoheptulose 7-phosphate + D-Glyceraldehyde 3-phosphate. Sedoheptulose 7-phosphate + D-Glyceraldehyde 3-phosphate <=> D-Ribose 5-phosphate + D-Xylulose 5-phosphate (R01641, EC 2.2.1.1). Catalysed by transketolase: tkt (K3U93_10260).
Step 7: Sedoheptulose 7-phosphate + D-Glyceraldehyde 3-phosphate <=> D-Erythrose 4-phosphate + D-Fructose 6-phosphate (R08575, EC 2.2.1.2). Catalysed by transaldolase: tal (K3U93_10255).
Step 8: D-Erythrose 4-phosphate + D-Xylulose 5-phosphate <=> D-Fructose 6-phosphate + D-Glyceraldehyde 3-phosphate. D-Fructose 6-phosphate + D-Glyceraldehyde 3-phosphate <=> D-Erythrose 4-phosphate + D-Xylulose 5-phosphate (R01067, EC 2.2.1.1). Catalysed by transketolase: tkt.
Step 9: D-Fructose 6-phosphate <=> alpha-D-Glucose 6-phosphate. alpha-D-Glucose 6-phosphate <=> D-Fructose 6-phosphate (R13199, EC 5.3.1.9). Catalysed by glucose-6-phosphate isomerase: pgi (K3U93_19905).
Step 10: alpha-D-Glucose 6-phosphate <=> beta-D-Glucose 6-phosphate (R02739, EC 5.3.1.9). Catalysed by glucose-6-phosphate isomerase: pgi.

Formaldehyde assimilation, ribulose monophosphate pathway (module M00345, partly present):
Step 1: D-Ribulose 5-phosphate + Formaldehyde <=> D-arabino-Hex-3-ulose 6-phosphate. Reaction R05338. No gene is listed for this step.
Step 2: D-arabino-Hex-3-ulose 6-phosphate <=> D-Fructose 6-phosphate. Reaction R05339. No gene is listed for this step.
Step 3: D-Fructose 6-phosphate => D-Fructose 1,6-bisphosphate. ATP + D-Fructose 6-phosphate <=> ADP + D-Fructose 1,6-bisphosphate (R00756, EC 2.7.1.11). Catalysed by 6-phosphofructokinase 2: K3U93_06505; ATP-dependent phosphofructokinase / diphosphate-dependent phosphofructokinase: K3U93_07515.
Step 4: D-Fructose 1,6-bisphosphate <=> D-Glyceraldehyde 3-phosphate. D-Fructose 1,6-bisphosphate <=> Glycerone phosphate + D-Glyceraldehyde 3-phosphate (R01068, EC 4.1.2.13). Catalysed by fructose-bisphosphate aldolase, class I: K3U93_00595; fructose-bisphosphate aldolase, class II: fbaA (K3U93_02830).

Further reactions:
- D-Ribose 5-phosphate <=> 5-Phospho-alpha-D-ribose 1-diphosphate. ATP + D-Ribose 5-phosphate <=> AMP + 5-Phospho-alpha-D-ribose 1-diphosphate (R01049, EC 2.7.6.1). Catalysed by ribose-phosphate pyrophosphokinase: K3U93_19390, prs (K3U93_20020).
- D-Xylulose 5-phosphate => D-Glyceraldehyde 3-phosphate. D-Xylulose 5-phosphate + Orthophosphate <=> Acetyl phosphate + D-Glyceraldehyde 3-phosphate + H2O (R01621, EC 4.1.2.9). Catalysed by xylulose-5-phosphate/fructose-6-phosphate phosphoketolase: K3U93_12665.
- D-Fructose 6-phosphate <=> D-Fructose 1,6-bisphosphate. Diphosphate + D-Fructose 6-phosphate <=> Orthophosphate + D-Fructose 1,6-bisphosphate (R00764, EC 2.7.1.90). Catalysed by ATP-dependent phosphofructokinase / diphosphate-dependent phosphofructokinase: K3U93_07515.
- D-Fructose 1,6-bisphosphate => D-Fructose 6-phosphate. D-Fructose 1,6-bisphosphate + H2O <=> D-Fructose 6-phosphate + Orthophosphate (R00762, EC 3.1.3.11). Catalysed by fructose-1,6-bisphosphatase II: glpX (K3U93_19035).
- alpha-D-Glucose 6-phosphate <=> beta-D-Fructose 6-phosphate (R02740, EC 5.3.1.9). Catalysed by glucose-6-phosphate isomerase: pgi.
- D-Gluconic acid => 6-Phospho-D-gluconate. ATP + D-Gluconic acid <=> ADP + 6-Phospho-D-gluconate (R01737, EC 2.7.1.12). Catalysed by gluconokinase: K3U93_13680.
- D-Ribose <=> D-Ribose 5-phosphate. ATP + D-Ribose <=> ADP + D-Ribose 5-phosphate (R01051, EC 2.7.1.15). Catalysed by ribokinase: K3U93_16090.
- alpha-D-Ribose 1-phosphate <=> D-Ribose 5-phosphate (R01057, EC 5.4.2.2). Catalysed by phosphoglucomutase: pgm (K3U93_07135).
- 2-Deoxy-D-ribose 5-phosphate <=> D-Glyceraldehyde 3-phosphate. 2-Deoxy-D-ribose 5-phosphate <=> D-Glyceraldehyde 3-phosphate + Acetaldehyde (R01066, EC 4.1.2.4). Catalysed by deoxyribose-phosphate aldolase: deoC (K3U93_21000).
- Deoxyribose <=> 2-Deoxy-D-ribose 5-phosphate. 2-Deoxy-D-ribose 5-phosphate + ADP <=> Deoxyribose + ATP (R02750, EC 2.7.1.15). Catalysed by ribokinase: K3U93_16090.

Modules complete in this genome:
- Pentose phosphate pathway (Pentose phosphate cycle) (M00004)
- PRPP biosynthesis, ribose-5P => PRPP (M00005)
- Pentose phosphate pathway, oxidative phase, glucose-6P => ribulose-5P (M00006)
- Pentose phosphate pathway, non-oxidative phase, fructose-6P => ribose-5P (M00007)
